(R)-pantothenate biosynthesis in Pectobacterium parmentieri

Class: Cofactor biosynthesis. Proteins placed by automatic annotation (unreviewed entries).

Sub-pathway: (R)-pantoate from 3-methyl-2-oxobutanoate
Step 1 of 2: 3-methyl-2-oxobutanoate hydroxymethyltransferase (EC 2.1.2.11). Genes: panB (W5S_1064, A0A0H3I5G3)
  (6R)-5,10-methylene-5,6,7,8-tetrahydrofolate + 3-methyl-2-oxobutanoate + H2O = 2-dehydropantoate + (6S)-5,6,7,8-tetrahydrofolate [RHEA:11824]
Step 2 of 2: 2-dehydropantoate 2-reductase (EC 1.1.1.169). Genes: W5S_3273 (A0A0H3I754)
  (R)-pantoate + NADP(+) = 2-dehydropantoate + NADPH + H(+) [RHEA:16233]

Sub-pathway: beta-alanine from L-aspartate
Step 1 of 1: aspartate 1-decarboxylase (EC 4.1.1.11). Genes: panD (W5S_1062, A0A0H3I199)
  L-aspartate + H(+) = beta-alanine + CO2 [RHEA:19497]

Sub-pathway: (R)-pantothenate from (R)-pantoate and beta-alanine
Step 1 of 1: pantoate--beta-alanine ligase (AMP-forming) (EC 6.3.2.1). Genes: panC (W5S_1063, A0A0H3I0C6)
  (R)-pantoate + beta-alanine + ATP = (R)-pantothenate + AMP + diphosphate + H(+) [RHEA:10912]
